# Photosynthesis > photophosphorylation > photosystem II > repair and reassembly cycle > photoprotective factor (MPH1)

Organism: Coffea canephora
Source: MapMan bin assignment (PLAZA 5.0)

Genes assigned to this bin (1):
- Cc00_g09800

Identifier: 1.1.1.4.5
Parent bin: Photosynthesis > photophosphorylation > photosystem II > repair and reassembly cycle
